Organism: Chlamydomonas reinhardtii
Source: MapMan bin assignment (PLAZA 5.0)

Genes assigned to this bin (1):
- CHLRE_12g558000v5 (uncharacterized protein)

MapMan bin: Protein biosynthesis > organelle machinery > mitochondrial ribosome > small ribosomal subunit proteome > component mtRPS6
Identifier: 17.7.1.2.5
Parent bin: Protein biosynthesis > organelle machinery > mitochondrial ribosome > small ribosomal subunit proteome
